Organism: Rhodotorula toruloides NP11. Proteins placed by automatic annotation (unreviewed entries).

Sub-pathway: acetoacetate from (S)-3-hydroxy-3-methylglutaryl-CoA
Step 1 of 1: hydroxymethylglutaryl-CoA lyase (EC 4.1.3.4). Genes: RHTO_00006 (M7XZ40)
  (3S)-3-hydroxy-3-methylglutaryl-CoA = acetoacetate + acetyl-CoA [RHEA:24404]

Pathway: (S)-3-hydroxy-3-methylglutaryl-CoA degradation (metabolic intermediate metabolism) in Rhodotorula toruloides NP11.
